L-arginine biosynthesis in Mangrovibacillus cuniculi

Class: Amino-acid biosynthesis. Proteins placed by automatic annotation (unreviewed entries).

Sub-pathway: carbamoyl phosphate from bicarbonate
Step 1 of 1: carbamoyl-phosphate synthase (glutamine-hydrolyzing) (EC 6.3.5.5). Genes: carA (G8O30_04550, A0A7S8HF94)
  hydrogencarbonate + L-glutamine + 2 ATP + H2O = carbamoyl phosphate + L-glutamate + 2 ADP + phosphate + 2 H(+) [RHEA:18633]
  L-glutamine + H2O = L-glutamate + NH4(+) [RHEA:15889]
Step 1 of 1: carbamoyl-phosphate synthase (glutamine-hydrolyzing) (EC 6.3.5.5); carbamoyl-phosphate synthase (ammonia) (EC 6.3.4.16). Genes: carB (G8O30_04555, A0A7S8HF07)
  hydrogencarbonate + L-glutamine + 2 ATP + H2O = carbamoyl phosphate + L-glutamate + 2 ADP + phosphate + 2 H(+) [RHEA:18633]
  hydrogencarbonate + NH4(+) + 2 ATP = carbamoyl phosphate + 2 ADP + phosphate + 2 H(+) [RHEA:18029]

Not placed at a step:
Other members. Genes: argR (G8O30_07500, A0A7S8CEB2)
